Lipopolysaccharide biosynthesis in Dyadobacter luteus

Class: Bacterial outer membrane biogenesis. Proteins placed by automatic annotation (unreviewed entries).

Member: 3-deoxy-8-phosphooctulonate synthase (EC 2.5.1.55). Genes: DSL64_18550 (A0A3D8Y834)
  D-arabinose 5-phosphate + phosphoenolpyruvate + H2O = 3-deoxy-alpha-D-manno-2-octulosonate-8-phosphate + phosphate [RHEA:14053]
